Pathway: Butanoate metabolism - Bifidobacterium dentium Bd1
KEGG pathway bde00650
Organism: Bifidobacterium dentium Bd1 (Prokaryotes > Bacteria > Actinomycetota > Bifidobacterium)
Projected from a reference pathway through KEGG orthologs, so not all of it need apply to this organism.
Class: Metabolism > Carbohydrate metabolism

[GABA (gamma-Aminobutyrate) shunt (module M00027, complete in this genome)]
(1) L-Glutamate => 4-Aminobutanoate. L-Glutamate <=> 4-Aminobutanoate + CO2 (R00261, EC 4.1.1.15). Catalysed by glutamate decarboxylase: gadB (BDP_1749).
(2) 4-Aminobutanoate <=> Succinate semialdehyde. 4-Aminobutanoate + 2-Oxoglutarate <=> Succinate semialdehyde + L-Glutamate (R01648, EC 2.6.1.19). Catalysed by 4-aminobutyrate aminotransferase / (S)-3-amino-2-methylpropionate transaminase / 5-aminovalerate transaminase: argD (BDP_2142).
(3) Succinate semialdehyde => Succinate. Succinate semialdehyde + NAD+ + H2O <=> Succinate + NADH + H+ (R00713, EC 1.2.1.16). Catalysed by succinate-semialdehyde dehydrogenase / glutarate-semialdehyde dehydrogenase: aldH (BDP_2133). Alternatively: Succinate semialdehyde + NADP+ + H2O <=> Succinate + NADPH + H+ (R00714, EC 1.2.1.16, 1.2.1.79). Catalysed by succinate-semialdehyde dehydrogenase / glutarate-semialdehyde dehydrogenase: aldH.

[Further reactions]
  Succinate <=> Fumarate. Quinone + Succinate <=> Hydroquinone + Fumarate (R02164, EC 1.3.5.1). Catalysed by succinate dehydrogenase flavoprotein subunit: sdhA (BDP_0804); succinate dehydrogenase iron-sulfur subunit: sdhB (BDP_0803).
  Pyruvate => Acetyl-CoA. Acetyl-CoA + Formate <=> CoA + Pyruvate (R00212, EC 2.3.1.54). Catalysed by formate C-acetyltransferase: pfl (BDP_1376).
  Pyruvate => (S)-2-Acetolactate. (S)-2-Acetolactate + CO2 <=> 2 Pyruvate (R00226, EC 2.2.1.6). Catalysed by acetolactate synthase I/II/III large subunit: ilvB (BDP_0319), ilvB (BDP_2270); acetolactate synthase I/III small subunit: ilvN (BDP_0318).
  Butanal => Butanoyl-CoA. Butanal + CoA + NAD+ <=> Butanoyl-CoA + NADH + H+ (R01172, EC 1.2.1.10). Catalysed by acetaldehyde dehydrogenase / alcohol dehydrogenase: adh2 (BDP_0426).
  4-Hydroxybutanoic acid <=> Succinate semialdehyde. 4-Hydroxybutanoic acid + NAD+ <=> Succinate semialdehyde + NADH + H+ (R01644, EC 1.1.1.61). Catalysed by 4-hydroxybutyrate dehydrogenase: adh2 (BDP_2141).

[Compounds on the reference map, across all species]
Pyruvate; Acetyl-CoA; L-Glutamate; 2-Oxoglutarate; Succinate; Succinyl-CoA; Fumarate; Methanol; Butanoyl-CoA; Acetoacetate; Acetone; Succinate semialdehyde; Butanoic acid; Acetoacetyl-CoA; 4-Aminobutanoate; (S)-3-Hydroxy-3-methylglutaryl-CoA; (R)-Malate; Diacetyl; (R)-Acetoin; Crotonoyl-CoA; 4-Hydroxybutanoic acid; (R)-3-Hydroxybutanoate; (S)-3-Hydroxybutanoyl-CoA; Maleic acid; Butanal; (S)-Acetoin; Propan-2-ol; Vinylacetyl-CoA; Glutaconyl-1-CoA; Butanoylphosphate; 2-Hydroxyglutarate; (R,R)-Butane-2,3-diol; (S,S)-Butane-2,3-diol; 2-Hydroxyglutaryl-CoA; (R)-3-Hydroxybutanoyl-CoA; (R)-3-((R)-3-Hydroxybutanoyloxy)butanoate; (S)-2-Acetolactate; 1-Butanol; Poly-beta-hydroxybutyrate; 3-Butynoate; 3-Butyn-1-al; 3-Butyn-1-ol; 4-Hydroxybutyryl-CoA; Methyl acetate; meso-2,3-Butanediol; Propane; Butane

[Modules complete in this genome]
  GABA (gamma-Aminobutyrate) shunt (M00027)

[Related pathways]
  Glycolysis / Gluconeogenesis; Citrate cycle (TCA cycle); Alanine, aspartate and glutamate metabolism; Arginine and proline metabolism; Pyruvate metabolism; Vitamin B6 metabolism
